MapMan bin: Protein translocation > mitochondrion > inner mitochondrion membrane TIM22 insertion system > component Tim22
Species: Lolium perenne
Database: MapMan bin assignment (PLAZA 5.0)
Identifier: 23.2.4.1
Parent bin: Protein translocation > mitochondrion > inner mitochondrion membrane TIM22 insertion system

Genes assigned to this bin (1):
- V3.Lp_chr4_0G22442
